Phospholipid metabolism in Pectobacterium fontis

Class: Lipid metabolism. Proteins placed by automatic annotation (unreviewed entries).

Member: acyl phosphate:glycerol-3-phosphate acyltransferase (EC 2.3.1.275). Genes: plsY (OI69_11370, A0A7V8IHZ7)
  an acyl phosphate + sn-glycerol 3-phosphate = a 1-acyl-sn-glycero-3-phosphate + phosphate [RHEA:34075]
Member: phosphate acyltransferase (EC 2.3.1.274). Genes: plsX (OI69_14510, A0A7V8L4J7)
  a fatty acyl-[ACP] + phosphate = an acyl phosphate + holo-[ACP] [RHEA:42292]
